Glycerol degradation via glycerol kinase pathway in Marinobacter antarcticus

Class: Polyol metabolism. Proteins placed by automatic annotation (unreviewed entries).

Sub-pathway: sn-glycerol 3-phosphate from glycerol
Step 1 of 1: glycerol kinase (EC 2.7.1.30). Genes: glpK (SAMN05216369_3001, A0A1M6UZ62)
  glycerol + ATP = sn-glycerol 3-phosphate + ADP + H(+) [RHEA:21644]
